Tyrosine Biosynthesis (PW400794)

Organism: Bacteroides sp. 4_1_36
Category: Metabolic
Propagated by homology from PW000806

Description
Tyrosine is one of the amino acid used in protein synthesis. The tyrosine biosynthesis pathways is connected with the chorismate biosynthesis pathway. Chorismate biosynthesis produce the chorismate, which can further be converted to prephenate by T-protein. Combined with cofactor, NAD, prephenate has been further converted to 4-Hydroxyphenylpyruvic acid by T-protein with generated NADH and carbon dioxide. Tyrosine aminotransferase catalyzes 4-Hydroxyphenylpyruvic acid to tyrosine, and also converts glutamic acid to oxoglutaric acid. Tyrosine will be further catalyzed into various molecules such as 2-iminoacetate, p-Cresol, 5'Deoxyadenosine and L-Methionine; or it will be exported from cell via the lysine exporter.

Proteins
Histidinol-phosphate aminotransferase

Genes in the diagram
DXB40_00290

Compounds and other labels in the diagram
2-iminoacetate; 4-Hydroxyphenylpyruvic acid; 5'-Deoxyadenosine; Carbon dioxide; Chorismate; Hydrogen Ion; L-Glutamic acid; L-Methionine; L-Tyrosine; NAD; NADH; NADP; NADPH; O-Phosphotyrosine; Oxoglutaric acid; p-Cresol; Phosphate; Prephenate; Protein; S-Adenosylmethionine; Water